Pathway: Notch signaling pathway - Pituophis catenifer annectens (San Diego gophersnake)
KEGG pathway pcae04330
Organism: Pituophis catenifer annectens (San Diego gophersnake) (Eukaryotes > Animals > Reptiles > Squamata)
Derived from the reference map by orthology, which does not show that the pathway is active here.
Class: Environmental Information Processing > Signal transduction

The Notch signaling pathway is an evolutionarily conserved, intercellular signaling mechanism essential for proper embryonic development in all metazoan organisms in the Animal kingdom. The Notch proteins (Notch1-Notch4 in vertebrates) are single-pass receptors that are activated by the Delta (or Delta-like) and Jagged/Serrate families of membrane-bound ligands. They are transported to the plasma membrane as cleaved, but otherwise intact polypeptides. Interaction with ligand leads to two additional proteolytic cleavages that liberate the Notch intracellular domain (NICD) from the plasma membrane. The NICD translocates to the nucleus, where it forms a complex with the DNA binding protein CSL, displacing a histone deacetylase (HDAc)-co-repressor (CoR) complex from CSL. Components of an activation complex, such as MAML1 and histone acetyltransferases (HATs), are recruited to the NICD-CSL complex, leading to the transcriptional activation of Notch target genes.

Interactions and regulation (reference wiring, genes placed by orthology):
- Key: -> activation, -| inhibition, => induced expression, =| repressed expression, --- binding, -+- dissociation, ..> indirect effect, -/- lost interaction, ... state change.
- RFNG/LFNG -> NOTCH1/NOTCH3/NOTCH4 (inhibition)
- NOTCH1/NOTCH3/NOTCH4 -> DTX2 group (DTX2, DTX3, DTX3L, DTX1, DTX4)
- NOTCH1/NOTCH3/NOTCH4 is linked to RBPJL/RBPJ via Notch intracellular domain
- RBPJL/RBPJ => HES1/HES4; PTCRA; HEY1/HEY2
- RBPJL/RBPJ --- SNW1
- DLL4/DLL3/DLL1 -> NOTCH1/NOTCH3/NOTCH4
- JAG1/JAG2 -> NOTCH1/NOTCH3/NOTCH4 (inhibition)
- ADAM17 -> NOTCH1/NOTCH3/NOTCH4
- NUMB/NUMBL -| NOTCH1/NOTCH3/NOTCH4
- ITCH -| NOTCH1/NOTCH3/NOTCH4 (ubiquitination)
- the complex of APH1A/139313407 [APH1] + PSEN1/PSEN2 + PSENEN + NCSTN -> NOTCH1/NOTCH3/NOTCH4
- EP300/CREBBP -> RBPJL/RBPJ
- DVL3/DVL2/DVL1 -| NOTCH1/NOTCH3/NOTCH4
- SPEN -| RBPJL/RBPJ
- the complex of HDAC1/HDAC2 + CTBP1/CTBP2/139312386 [CTBP] -| RBPJL/RBPJ
- HES1/HES4 -| RBPJL/RBPJ
- the complex of HDAC1/HDAC2 + 139313198 [GRO] -| RBPJL/RBPJ
- the complex of HDAC1/HDAC2 + NCOR2 -| RBPJL/RBPJ
- ATXN1/ATXN1L -| RBPJL/RBPJ

Genes:
- DVL3 (139318666): segment polarity protein dishevelled [K02353]
- DVL2 (139324896): segment polarity protein dishevelled [K02353]
- DVL1 (139326151): segment polarity protein dishevelled [K02353]
- NOTCH1 (139325879): Notch 1 [K02599]
- 139312386: C-terminal binding protein [K04496; EC 1.1.1.428]
- CTBP1 (139316160): C-terminal binding protein [K04496; EC 1.1.1.428]
- CTBP2 (139317825): C-terminal binding protein [K04496; EC 1.1.1.428]
- 139313198: transducin-like enhancer protein 4 [K04497]
- EP300 (139319783): (RefSeq) histone acetyltransferase p300 [K04498; EC 2.3.1.48]
- CREBBP (139325496): (RefSeq) CREB-binding protein isoform X1 [K04498; EC 2.3.1.48]
- PSEN1 (139314164): presenilin 1 [K04505; EC 3.4.23.-]
- PSEN2 (139321000): presenilin 2 [K04522; EC 3.4.23.-]
- ITCH (139315412): E3 ubiquitin-protein ligase Itchy [K05632; EC 2.3.2.26]
- RFNG (139310501): fringe [K05948; EC 2.4.1.222]
- LFNG (139325180): fringe [K05948; EC 2.4.1.222]
- DLL4 (139307956): delta [K06051]
- DLL3 (139321042): delta [K06051]
- DLL1 (139322127): delta [K06051]
- JAG1 (139309009): jagged-1 [K06052]
- RBPJL (139315094): (RefSeq) recombining binding protein suppressor of hairless-like protein [K06053]
- RBPJ (139320164): (RefSeq) recombining binding protein suppressor of hairless [K06053]
- HES1 (139317821): (RefSeq) transcription factor HES-1 isoform X1 [K06054]
- HES4 (139326009): (RefSeq) transcription factor HES-4 [K06054]
- PTCRA (139327379): pre T-cell antigen receptor alpha [K06056]
- NUMB (139314188): numb [K06057]
- NUMBL (139320978): numb [K06057]
- DTX2 (139308516): deltex [K06058; EC 2.3.2.27]
- DTX3 (139310760): deltex [K06058; EC 2.3.2.27]
- DTX3L (139320250): deltex [K06058; EC 2.3.2.27]
- DTX1 (139326939): deltex [K06058; EC 2.3.2.27]
- DTX4 (139327439): deltex [K06058; EC 2.3.2.27]
- ADAM17 (139308960): disintegrin and metalloproteinase domain-containing protein 17 [K06059; EC 3.4.24.86]
- SNW1 (139315077): SNW domain-containing protein 1 [K06063]
- NCOR2 (139322243): (RefSeq) LOW QUALITY PROTEIN: nuclear receptor corepressor 2 [K06065]
- HDAC1 (139321445): (RefSeq) histone deacetylase 1 isoform X1 [K06067; EC 3.5.1.98]
- HDAC2 (139323760): (RefSeq) histone deacetylase 2 [K06067; EC 3.5.1.98]
- PSENEN (139321055): presenilin enhancer 2 [K06170]
- NCSTN (139322035): nicastrin [K06171]
- 139313407: gamma-secretase subunit APH-1 [K06172]
- APH1A (139322090): gamma-secretase subunit APH-1 [K06172]
- HEY1 (139315743): (RefSeq) hairy\/enhancer-of-split related with YRPW motif protein 1 [K09091]
- HEY2 (139323447): (RefSeq) hairy\/enhancer-of-split related with YRPW motif protein 2 isoform X1 [K09091]
- NOTCH3 (139312548): Notch 3 [K20995]
- NOTCH4 (139312056): Notch 4 [K20996]
- JAG2 (139308146): jagged-2 [K21635]
- ATXN1 (139314797): ataxin-1 [K23616]
- ATXN1L (139323437): ataxin-1 [K23616]
- SPEN (139326096): (RefSeq) msx2-interacting protein isoform X1 [K25100]
